Pathway: Butanoate metabolism - Oecophyllibacter saccharovorans
KEGG pathway neh00650
Organism: Oecophyllibacter saccharovorans (Prokaryotes > Bacteria > Alphaproteobacteria > Oecophyllibacter)
Genes are placed on KEGG's reference pathway by orthology. The organism may not use every step.
Only part of this genome's gene assignments is listed here.
Class: Metabolism > Carbohydrate metabolism

Reactions:
* Succinate semialdehyde => Succinate. Succinate semialdehyde + NAD+ + H2O <=> Succinate + NADH + H+ (R00713, EC 1.2.1.16). Catalysed by succinate-semialdehyde dehydrogenase / glutarate-semialdehyde dehydrogenase: E3E11_03500.
* Succinate semialdehyde => Succinate. Succinate semialdehyde + NADP+ + H2O <=> Succinate + NADPH + H+ (R00714, EC 1.2.1.16, 1.2.1.79). Catalysed by succinate-semialdehyde dehydrogenase / glutarate-semialdehyde dehydrogenase: E3E11_03500.
* Pyruvate => (S)-2-Acetolactate. (S)-2-Acetolactate + CO2 <=> 2 Pyruvate (R00226, EC 2.2.1.6). Catalysed by acetolactate synthase I/II/III large subunit: alsS (E3E11_00905).
* (S)-2-Acetolactate => (R)-Acetoin. (S)-2-Acetolactate <=> (R)-Acetoin + CO2 (R02948, EC 4.1.1.5). Catalysed by acetolactate decarboxylase: budA (E3E11_00910).
